Protein biosynthesis > organelle machinery > mitochondrial ribosome > large ribosomal subunit proteome > component mtRPL28
Ananas comosus, MapMan bin assignment (PLAZA 5.0)

Identifier: 17.7.1.1.25
Parent bin: Protein biosynthesis > organelle machinery > mitochondrial ribosome > large ribosomal subunit proteome

Genes assigned to this bin (2):
- Aco009094
- Aco027694
